Type IV secretion system in Kitasatospora setae KM-6054

Genome GCF_000269985.1 (Actinomycetota); 2 of 18 orthologous groups present.

- VirB4, Type IV secretion system ATPase VirB4 (COG3451): KSE_RS21480 (WP_014137439.1, 448 aa)
- VirD4, Type IV secretion/DNA transfer system ATPase VirD4/TraG/TraD (COG3505): KSE_RS25890 (WP_033258652.1, 726 aa)
Not found in this genome: VirB1 (COG6031), VirB2 (COG3838), VirB3 (COG3702), VirB5 (COG6032), VirB6 (COG3704), VirB7 (COG6033), VirB8 (COG3736), VirB9 (COG3504), VirB10 (COG2948), VirB11 (COG0630), VirD2 (COG3843), VirJ (COG3946), TraF (COG4959), TrbD (COG5268), TrbF (COG3701), TrbL (COG3846)
